Ubiquinone and other terpenoid-quinone biosynthesis - Kwoniella botswanensis
KEGG pathway kbo00130
Organism: Kwoniella botswanensis (Eukaryotes > Fungi > Basidiomycetes > Tremellomycetes)
Projected from a reference pathway through KEGG orthologs, so not all of it need apply to this organism.
Only part of this genome's gene assignments is listed here.
Class: Metabolism > Metabolism of cofactors and vitamins

Reactions:
  2-Polyprenyl-3-methyl-6-methoxy-1,4-benzoquinone => 2-Polyprenyl-3-methyl-5-hydroxy-6-methoxy-1,4-benzoquinone. 2-Polyprenyl-3-methyl-6-methoxy-1,4-benzoquinone + NADH + Oxygen <=> 2-Polyprenyl-3-methyl-5-hydroxy-6-methoxy-1,4-benzoquinone + NAD+ + H2O (R13408, EC 1.14.13.253). Catalysed by 3-demethoxyubiquinone 3-hydroxylase (NADH): L199_007246 (90018230).
  Phylloquinone => Phylloquinol. Phylloquinone + NADH + H+ <=> Phylloquinol + NAD+ (R03816, EC 1.6.5.2). Catalysed by NAD(P)H dehydrogenase (quinone): L199_008060 (90019044), L199_008061 (90019045).
  Menaquinone => Menaquinol. Menaquinone + H+ + NADH <=> Menaquinol + NAD+ (R02964, EC 1.6.5.2). Catalysed by NAD(P)H dehydrogenase (quinone): L199_008060, L199_008061.
  L-Tyrosine => 3-(4-Hydroxyphenyl)pyruvate. L-Tyrosine + 2-Oxoglutarate <=> 3-(4-Hydroxyphenyl)pyruvate + L-Glutamate (R00734, EC 2.6.1.5, 2.6.1.57). Catalysed by aromatic amino acid aminotransferase I / 2-aminoadipate transaminase: L199_004997 (90015981).

Modules complete in this genome:
  Ubiquinone biosynthesis, eukaryotes, 4-hydroxybenzoate + polyprenyl-PP => ubiquinone (M00128)
